MapMan bin: Vesicle trafficking > ER export trafficking > Coat protein II (COPII) coatomer machinery > coat protein complex > scaffolding component Sec13
Species: Populus trichocarpa
Database: MapMan bin assignment (PLAZA 5.0)
Identifier: 22.1.1.1.1
Parent bin: Vesicle trafficking > ER export trafficking > Coat protein II (COPII) coatomer machinery > coat protein complex

Genes assigned to this bin (3):
- LOC7474864 (protein transport protein SEC13 homolog B)
- LOC7459086 (protein transport protein SEC13 homolog B)
- Potri.008G141300
